D3ZVY0
Organism: Rattus norvegicus (translated from human by orthology)
Identifier: D3ZVY0

Regulation collected from pathway and interaction resources:
1. Foxp3 regulates transcription of D3ZVY0 [HTRIdb; PMID 20554955]
2. Binding partners, no direction known: A0A8I6G409 [HINT, HuRI, IntAct; PMID 33961781, 32296183]